One subsystem of EMBL GEMs Thermus igniterrae ATCC 700962, a genome-scale metabolic model of Thermus igniterrae ATCC 700962: 3 reactions and 2 genes.
The model file names no subsystems; reactions are grouped by the subsystem or pathway that their identifiers have in BiGG, VMH, KEGG or MetaCyc, so a group may be only a fragment of its pathway.

reaction | equation | compartment | EC | gene rule | PMID
FMN reductase  NADPH dependent | FMN + H+ + NADPH → NADP+ + Flavin mononucleotide reduced | cytosol | - | WP_018110720.1 | -
NADH dehydrogenase  Menaquinone 7  no proton | H+ + NADH + Menaquinone 7 → NAD+ + Menaquinol 7 | cytosol | - | WP_018110487.1 | -
Nitrate reductase | 2 H+ [cytosol] + Nitrate [cytosol] + Menaquinol 7 [cytosol] → H2O [cytosol] + Nitrite [cytosol] + 2 H+ [extracellular space] + Menaquinone 7 [cytosol] | several | - | - | -

Subsystem: Membrane bioenergetics